L-cysteine biosynthesis in Ascochyta rabiei

Class: Amino-acid biosynthesis. Proteins placed by automatic annotation (unreviewed entries).

Sub-pathway: L-cysteine from L-homocysteine and L-serine
Step 1 of 2: cystathionine beta-synthase (EC 4.2.1.22). Genes: ST47_g599 (A0A163LYL0)
  L-homocysteine + L-serine = L,L-cystathionine + H2O [RHEA:10112]
